Carnitine shuttle (endoplasmic reticular) in Felis catus
Subsystem of 9685 (GEMsforTrophicLevels), a genome-scale metabolic model of Felis catus. It holds 131 reactions and 7 genes.

1. HMR_2780, EC 2.3.1.7
   CoA + O-acetylcarnitine <-> acetyl-CoA + L-carnitine  (endoplasmic reticulum)
   Genes: ENSFCAG00000005880
   Evidence: PMID 14598172, 2351134, 6361812, 8132483

2. HMR_2778
   L-carnitine [cytosol] + O-acetylcarnitine [endoplasmic reticulum] <-> L-carnitine [endoplasmic reticulum] + O-acetylcarnitine [cytosol]
   Genes: ENSFCAG00000013315
   Evidence: PMID 14598172, 18406340, 6361812, 8132483, 1735445, 1988962, 2351134, 2355017, 7892212

3. HMR_2783
   L-carnitine [cytosol] + malonyl-carnitin [endoplasmic reticulum] <-> L-carnitine [endoplasmic reticulum] + malonyl-carnitin [cytosol]
   Genes: ENSFCAG00000029832 or ENSFCAG00000036109
   Evidence: PMID 14598172, 18406340, 6361812, 8132483, 1735445, 1988962, 2351134, 2355017, 7892212

4. HMR_2785, EC 2.3.1.7
   CoA + malonyl-carnitin <-> L-carnitine + malonyl-CoA  (endoplasmic reticulum)
   Genes: ENSFCAG00000005880
   Evidence: PMID 1735445, 1988962, 2355017, 6361812, 7892212

5. HMR_2787
   dodecanoylcarnitine [endoplasmic reticulum] + L-carnitine [cytosol] <-> dodecanoylcarnitine [cytosol] + L-carnitine [endoplasmic reticulum]
   Genes: ENSFCAG00000013315

6. HMR_2788, EC 2.3.1.7
   CoA + dodecanoylcarnitine <-> lauroyl-CoA + L-carnitine  (endoplasmic reticulum)
   Genes: ENSFCAG00000005880

7. HMR_2789
   L-carnitine [cytosol] + tridecanoylcarnitine [endoplasmic reticulum] <-> L-carnitine [endoplasmic reticulum] + tridecanoylcarnitine [cytosol]
   Genes: ENSFCAG00000013315

8. HMR_2790, EC 2.3.1.7
   CoA + tridecanoylcarnitine <-> L-carnitine + tridecanoyl-CoA  (endoplasmic reticulum)
   Genes: ENSFCAG00000005880

9. HMR_2791
   L-carnitine [cytosol] + tetradecanoylcarnitine [endoplasmic reticulum] <-> L-carnitine [endoplasmic reticulum] + tetradecanoylcarnitine [cytosol]
   Genes: ENSFCAG00000013315

10. HMR_2792, EC 2.3.1.7
   CoA + tetradecanoylcarnitine <-> L-carnitine + myristoyl-CoA  (endoplasmic reticulum)
   Genes: ENSFCAG00000005880

11. HMR_2793
   L-carnitine [cytosol] + tetradecenoylcarnitine(5) [endoplasmic reticulum] <-> L-carnitine [endoplasmic reticulum] + tetradecenoylcarnitine(5) [cytosol]
   Genes: ENSFCAG00000013315

12. HMR_2794, EC 2.3.1.7
   (9E)-tetradecenoyl-CoA + L-carnitine <-> CoA + tetradecenoylcarnitine(5)  (endoplasmic reticulum)
   Genes: ENSFCAG00000005880

13. HMR_2795
   L-carnitine [cytosol] + tetradecenoylcarnitine(7) [endoplasmic reticulum] <-> L-carnitine [endoplasmic reticulum] + tetradecenoylcarnitine(7) [cytosol]
   Genes: ENSFCAG00000013315

14. HMR_2796, EC 2.3.1.7
   (7Z)-tetradecenoyl-CoA + L-carnitine <-> CoA + tetradecenoylcarnitine(7)  (endoplasmic reticulum)
   Genes: ENSFCAG00000005880

15. HMR_2797
   L-carnitine [cytosol] + tetradecenoylcarnitine(9) [endoplasmic reticulum] <-> L-carnitine [endoplasmic reticulum] + tetradecenoylcarnitine(9) [cytosol]
   Genes: ENSFCAG00000013315

16. HMR_2798, EC 2.3.1.7
   5-tetradecenoyl-CoA + L-carnitine <-> CoA + tetradecenoylcarnitine(9)  (endoplasmic reticulum)
   Genes: ENSFCAG00000005880

17. HMR_2799
   L-carnitine [cytosol] + pentadecanoylcarnitine [endoplasmic reticulum] <-> L-carnitine [endoplasmic reticulum] + pentadecanoylcarnitine [cytosol]
   Genes: ENSFCAG00000013315

18. HMR_2800, EC 2.3.1.7
   CoA + pentadecanoylcarnitine <-> L-carnitine + pentadecanoyl-CoA  (endoplasmic reticulum)
   Genes: ENSFCAG00000005880

19. HMR_2801
   L-carnitine [cytosol] + L-palmitoylcarnitine [endoplasmic reticulum] <-> L-carnitine [endoplasmic reticulum] + L-palmitoylcarnitine [cytosol]
   Genes: ENSFCAG00000013315
   Evidence: PMID 14598172, 18406340, 6361812, 8132483, 1735445, 1988962, 2351134, 2355017, 7892212, 9399886

20. HMR_2803, EC 2.3.1.7
   CoA + L-palmitoylcarnitine <-> L-carnitine + palmitoyl-CoA  (endoplasmic reticulum)
   Genes: ENSFCAG00000005880
   Evidence: PMID 1735445, 1988962, 2355017, 6361812, 7892212, 7711730

21. HMR_2805
   hexadecenoylcarnitine(9) [endoplasmic reticulum] + L-carnitine [cytosol] <-> hexadecenoylcarnitine(9) [cytosol] + L-carnitine [endoplasmic reticulum]
   Genes: ENSFCAG00000013315

22. HMR_2806, EC 2.3.1.7
   7-hexadecenoyl-CoA + L-carnitine <-> CoA + hexadecenoylcarnitine(9)  (endoplasmic reticulum)
   Genes: ENSFCAG00000005880

23. HMR_2807
   L-carnitine [cytosol] + palmitoleoyl-carnitine [endoplasmic reticulum] <-> L-carnitine [endoplasmic reticulum] + palmitoleoyl-carnitine [cytosol]
   Genes: ENSFCAG00000013315
   Evidence: PMID 14598172, 18406340, 6361812, 8132483, 1735445, 1988962, 2351134, 2355017, 7892212

24. HMR_2809, EC 2.3.1.7
   CoA + palmitoleoyl-carnitine <-> L-carnitine + palmitoleoyl-CoA  (endoplasmic reticulum)
   Genes: ENSFCAG00000005880
   Evidence: PMID 1735445, 1988962, 2355017, 6361812, 7892212

25. HMR_2811
   heptadecanoylcarnitine [endoplasmic reticulum] + L-carnitine [cytosol] <-> heptadecanoylcarnitine [cytosol] + L-carnitine [endoplasmic reticulum]
   Genes: ENSFCAG00000013315

26. HMR_2812, EC 2.3.1.7
   CoA + heptadecanoylcarnitine <-> heptadecanoyl-CoA + L-carnitine  (endoplasmic reticulum)
   Genes: ENSFCAG00000005880

27. HMR_2813
   heptadecenoylcarnitine(7) [endoplasmic reticulum] + L-carnitine [cytosol] <-> heptadecenoylcarnitine(7) [cytosol] + L-carnitine [endoplasmic reticulum]
   Genes: ENSFCAG00000013315

28. HMR_2814, EC 2.3.1.7
   (10Z)-heptadecenoyl-CoA + L-carnitine <-> CoA + heptadecenoylcarnitine(7)  (endoplasmic reticulum)
   Genes: ENSFCAG00000005880

29. HMR_2815
   heptadecenoylcarnitine(8) [endoplasmic reticulum] + L-carnitine [cytosol] <-> heptadecenoylcarnitine(8) [cytosol] + L-carnitine [endoplasmic reticulum]
   Genes: ENSFCAG00000013315

30. HMR_2816, EC 2.3.1.7
   9-heptadecenoyl-CoA + L-carnitine <-> CoA + heptadecenoylcarnitine(8)  (endoplasmic reticulum)
   Genes: ENSFCAG00000005880

31. HMR 2817
   L-carnitine [cytosol] + stearoylcarnitine [endoplasmic reticulum] <-> L-carnitine [endoplasmic reticulum] + stearoylcarnitine [cytosol]
   Genes: ENSFCAG00000013315

32. Carnitine O-Acetyltransferase, EC 2.3.1.7
   CoA + stearoylcarnitine <-> L-carnitine + stearoyl-CoA  (endoplasmic reticulum)
   Genes: ENSFCAG00000005880

33. HMR 2821
   L-carnitine [cytosol] + octadecenoylcarnitine(5) [endoplasmic reticulum] <-> L-carnitine [endoplasmic reticulum] + octadecenoylcarnitine(5) [cytosol]
   Genes: ENSFCAG00000013315

34. HMR_2822, EC 2.3.1.7
   (13Z)-octadecenoyl-CoA + L-carnitine <-> CoA + octadecenoylcarnitine(5)  (endoplasmic reticulum)
   Genes: ENSFCAG00000005880

35. HMR_2823
   L-carnitine [cytosol] + octadecenoylcarnitine(7) [endoplasmic reticulum] <-> L-carnitine [endoplasmic reticulum] + octadecenoylcarnitine(7) [cytosol]
   Genes: ENSFCAG00000013315

36. HMR_2824, EC 2.3.1.7
   CoA + octadecenoylcarnitine(7) <-> cis-vaccenoyl-CoA + L-carnitine  (endoplasmic reticulum)
   Genes: ENSFCAG00000005880

37. HMR_2825
   L-carnitine [endoplasmic reticulum] + L-oleoylcarnitine [cytosol] -> L-carnitine [cytosol] + L-oleoylcarnitine [endoplasmic reticulum]
   Genes: ENSFCAG00000013315
   Evidence: PMID 14598172, 18406340, 6361812, 8132483, 1735445, 1988962, 2351134, 2355017, 7892212

38. HMR_2831
   L-carnitine [cytosol] + octadecenoylcarnitine(11) [endoplasmic reticulum] <-> L-carnitine [endoplasmic reticulum] + octadecenoylcarnitine(11) [cytosol]
   Genes: ENSFCAG00000013315

39. Carnitine O-Acetyltransferase, EC 2.3.1.7
   CoA + L-oleoylcarnitine <-> L-carnitine + oleoyl-CoA  (endoplasmic reticulum)
   Genes: ENSFCAG00000005880
   Evidence: PMID 1735445, 1988962, 2355017, 6361812, 7892212

40. HMR_2829
   (9E)-octadecenoylcarnitine [cytosol] + L-carnitine [endoplasmic reticulum] -> (9E)-octadecenoylcarnitine [endoplasmic reticulum] + L-carnitine [cytosol]
   Genes: ENSFCAG00000013315

41. HMR_2830, EC 2.3.1.7
   (9E)-octadecenoylcarnitine + CoA -> (9E)-octadecenoyl-CoA + L-carnitine  (endoplasmic reticulum)
   Genes: ENSFCAG00000005880

42. HMR_2832, EC 2.3.1.7
   (7Z)-octadecenoyl-CoA + L-carnitine <-> CoA + octadecenoylcarnitine(11)  (endoplasmic reticulum)
   Genes: ENSFCAG00000005880

43. HMR_2833
   (6Z,9Z)-octadecadienoylcarnitine [cytosol] + L-carnitine [endoplasmic reticulum] -> (6Z,9Z)-octadecadienoylcarnitine [endoplasmic reticulum] + L-carnitine [cytosol]
   Genes: ENSFCAG00000013315

44. HMR_2834, EC 2.3.1.7
   (6Z,9Z)-octadecadienoylcarnitine + CoA -> (6Z,9Z)-octadecadienoyl-CoA + L-carnitine  (endoplasmic reticulum)
   Genes: ENSFCAG00000005880

45. HMR_2835
   L-carnitine [cytosol] + nonadecanoylcarnitine [endoplasmic reticulum] <-> L-carnitine [endoplasmic reticulum] + nonadecanoylcarnitine [cytosol]
   Genes: ENSFCAG00000013315

46. HMR_2836, EC 2.3.1.7
   CoA + nonadecanoylcarnitine <-> L-carnitine + nonadecanoyl-CoA  (endoplasmic reticulum)
   Genes: ENSFCAG00000005880

47. HMR_2837
   eicosanoylcarnitine [endoplasmic reticulum] + L-carnitine [cytosol] <-> eicosanoylcarnitine [cytosol] + L-carnitine [endoplasmic reticulum]
   Genes: ENSFCAG00000013315

48. HMR_2838, EC 2.3.1.7
   CoA + eicosanoylcarnitine <-> eicosanoyl-CoA + L-carnitine  (endoplasmic reticulum)
   Genes: ENSFCAG00000005880

49. HMR_2839
   eicosenoylcarnitine(9) [endoplasmic reticulum] + L-carnitine [cytosol] <-> eicosenoylcarnitine(9) [cytosol] + L-carnitine [endoplasmic reticulum]
   Genes: ENSFCAG00000013315

50. HMR_2840, EC 2.3.1.7
   (11Z)-eicosenoyl-CoA + L-carnitine <-> CoA + eicosenoylcarnitine(9)  (endoplasmic reticulum)
   Genes: ENSFCAG00000005880

51. HMR_2841
   eicosenoylcarnitine(11) [endoplasmic reticulum] + L-carnitine [cytosol] <-> eicosenoylcarnitine(11) [cytosol] + L-carnitine [endoplasmic reticulum]
   Genes: ENSFCAG00000013315

52. HMR_2842, EC 2.3.1.7
   9-eicosenoyl-CoA + L-carnitine <-> CoA + eicosenoylcarnitine(11)  (endoplasmic reticulum)
   Genes: ENSFCAG00000005880

53. HMR_2843
   eicosenoylcarnitine(7) [endoplasmic reticulum] + L-carnitine [cytosol] <-> eicosenoylcarnitine(7) [cytosol] + L-carnitine [endoplasmic reticulum]
   Genes: ENSFCAG00000013315

54. HMR_2844, EC 2.3.1.7
   (13Z)-eicosenoyl-CoA + L-carnitine <-> CoA + eicosenoylcarnitine(7)  (endoplasmic reticulum)
   Genes: ENSFCAG00000005880

55. HMR_2845
   (8Z,11Z)-eicosadienoylcarnitine [cytosol] + L-carnitine [endoplasmic reticulum] <-> (8Z,11Z)-eicosadienoylcarnitine [endoplasmic reticulum] + L-carnitine [cytosol]
   Genes: ENSFCAG00000013315

56. HMR_2846, EC 2.3.1.7
   (8Z,11Z)-eicosadienoyl-CoA + L-carnitine <-> (8Z,11Z)-eicosadienoylcarnitine + CoA  (endoplasmic reticulum)
   Genes: ENSFCAG00000005880

57. HMR_2847
   (5Z,8Z,11Z)-eicosatrienoylcarnitine [cytosol] + L-carnitine [endoplasmic reticulum] <-> (5Z,8Z,11Z)-eicosatrienoylcarnitine [endoplasmic reticulum] + L-carnitine [cytosol]
   Genes: ENSFCAG00000013315

58. HMR_2848, EC 2.3.1.7
   (5Z,8Z,11Z)-eicosatrienoyl-CoA + L-carnitine <-> (5Z,8Z,11Z)-eicosatrienoylcarnitine + CoA  (endoplasmic reticulum)
   Genes: ENSFCAG00000005880

59. HMR_2849
   heneicosanoylcarnitine [endoplasmic reticulum] + L-carnitine [cytosol] <-> heneicosanoylcarnitine [cytosol] + L-carnitine [endoplasmic reticulum]
   Genes: ENSFCAG00000013315

60. HMR_2850, EC 2.3.1.7
   CoA + heneicosanoylcarnitine <-> heneicosanoyl-CoA + L-carnitine  (endoplasmic reticulum)
   Genes: ENSFCAG00000005880

61. HMR 2851
   docosanoylcarnitine [endoplasmic reticulum] + L-carnitine [cytosol] <-> docosanoylcarnitine [cytosol] + L-carnitine [endoplasmic reticulum]
   Genes: ENSFCAG00000013315

62. Carnitine O-Acetyltransferase, EC 2.3.1.7
   CoA + docosanoylcarnitine <-> docosanoyl-CoA + L-carnitine  (endoplasmic reticulum)
   Genes: ENSFCAG00000005880

63. HMR_2853
   docosenoylcarnitine [endoplasmic reticulum] + L-carnitine [cytosol] <-> docosenoylcarnitine [cytosol] + L-carnitine [endoplasmic reticulum]
   Genes: ENSFCAG00000013315

64. HMR_2854, EC 2.3.1.7
   (13Z)-docosenoyl-CoA + L-carnitine <-> CoA + docosenoylcarnitine  (endoplasmic reticulum)
   Genes: ENSFCAG00000005880

65. HMR_2855
   docosenoylcarnitine(11) [endoplasmic reticulum] + L-carnitine [cytosol] <-> docosenoylcarnitine(11) [cytosol] + L-carnitine [endoplasmic reticulum]
   Genes: ENSFCAG00000013315

66. HMR_2856, EC 2.3.1.7
   (11Z)-docosenoyl-CoA + L-carnitine <-> CoA + docosenoylcarnitine(11)  (endoplasmic reticulum)
   Genes: ENSFCAG00000005880

67. HMR 2857
   L-carnitine [cytosol] + octadecatrienoylcarnitine [endoplasmic reticulum] <-> L-carnitine [endoplasmic reticulum] + octadecatrienoylcarnitine [cytosol]
   Genes: ENSFCAG00000013315

68. Carnitine O-Acetyltransferase, EC 2.3.1.7
   CoA + octadecatrienoylcarnitine <-> L-carnitine + linolenoyl-CoA  (endoplasmic reticulum)
   Genes: ENSFCAG00000005880

69. HMR 2861
   (6Z,9Z,12Z,15Z)-octadecatetraenoylcarnitine [cytosol] + L-carnitine [endoplasmic reticulum] <-> (6Z,9Z,12Z,15Z)-octadecatetraenoylcarnitine [endoplasmic reticulum] + L-carnitine [cytosol]
   Genes: ENSFCAG00000013315

70. Carnitine O-Acetyltransferase, EC 2.3.1.7
   (6Z,9Z,12Z,15Z)-octadecatetraenoyl-CoA + L-carnitine <-> (6Z,9Z,12Z,15Z)-octadecatetraenoylcarnitine + CoA  (endoplasmic reticulum)
   Genes: ENSFCAG00000005880

71. HMR_2863
   (8Z,11Z,14Z,17Z)-eicosatetraenoylcarnitine [cytosol] + L-carnitine [endoplasmic reticulum] <-> (8Z,11Z,14Z,17Z)-eicosatetraenoylcarnitine [endoplasmic reticulum] + L-carnitine [cytosol]
   Genes: ENSFCAG00000013315

72. HMR_2864, EC 2.3.1.7
   (8Z,11Z,14Z,17Z)-eicosatetraenoyl-CoA + L-carnitine <-> (8Z,11Z,14Z,17Z)-eicosatetraenoylcarnitine + CoA  (endoplasmic reticulum)
   Genes: ENSFCAG00000005880

73. HMR 2865
   (5Z,8Z,11Z,14Z,17Z)-eicosapentaenoylcarnitine [cytosol] + L-carnitine [endoplasmic reticulum] <-> (5Z,8Z,11Z,14Z,17Z)-eicosapentaenoylcarnitine [endoplasmic reticulum] + L-carnitine [cytosol]
   Genes: ENSFCAG00000013315

74. Carnitine O-Acetyltransferase, EC 2.3.1.7
   (5Z,8Z,11Z,14Z,17Z)-eicosapentaenoyl-CoA + L-carnitine <-> (5Z,8Z,11Z,14Z,17Z)-eicosapentaenoylcarnitine + CoA  (endoplasmic reticulum)
   Genes: ENSFCAG00000005880

75. HMR_2867
   (7Z,10Z,13Z,16Z,19Z)-docosapentaenoylcarnitine [cytosol] + L-carnitine [endoplasmic reticulum] <-> (7Z,10Z,13Z,16Z,19Z)-docosapentaenoylcarnitine [endoplasmic reticulum] + L-carnitine [cytosol]
   Genes: ENSFCAG00000013315

76. HMR_2868, EC 2.3.1.7
   (7Z,10Z,13Z,16Z,19Z)-docosapentaenoyl-CoA + L-carnitine <-> (7Z,10Z,13Z,16Z,19Z)-docosapentaenoylcarnitine + CoA  (endoplasmic reticulum)
   Genes: ENSFCAG00000005880

77. HMR_2869
   docosahexaenoylcarnitine [endoplasmic reticulum] + L-carnitine [cytosol] <-> docosahexaenoylcarnitine [cytosol] + L-carnitine [endoplasmic reticulum]
   Genes: ENSFCAG00000013315

78. HMR_2870, EC 2.3.1.7
   (4Z,7Z,10Z,13Z,16Z,19Z)-docosahexaenoyl-CoA + L-carnitine <-> CoA + docosahexaenoylcarnitine  (endoplasmic reticulum)
   Genes: ENSFCAG00000005880

79. HMR_2871
   (11Z,14Z,17Z)-eicosatrienoylcarnitine [cytosol] + L-carnitine [endoplasmic reticulum] <-> (11Z,14Z,17Z)-eicosatrienoylcarnitine [endoplasmic reticulum] + L-carnitine [cytosol]
   Genes: ENSFCAG00000013315

80. HMR_2872, EC 2.3.1.7
   (11Z,14Z,17Z)-eicosatrienoyl-CoA + L-carnitine <-> (11Z,14Z,17Z)-eicosatrienoylcarnitine + CoA  (endoplasmic reticulum)
   Genes: ENSFCAG00000005880

81. HMR_2873
   13,16,19-docosatrienoylcarnitine [cytosol] + L-carnitine [endoplasmic reticulum] <-> 13,16,19-docosatrienoylcarnitine [endoplasmic reticulum] + L-carnitine [cytosol]
   Genes: ENSFCAG00000013315

82. HMR_2874, EC 2.3.1.7
   13,16,19-docosatrienoyl-CoA + L-carnitine <-> 13,16,19-docosatrienoylcarnitine + CoA  (endoplasmic reticulum)
   Genes: ENSFCAG00000005880

83. HMR_2875
   10,13,16,19-docosatetraenoylcarnitine [cytosol] + L-carnitine [endoplasmic reticulum] <-> 10,13,16,19-docosatetraenoylcarnitine [endoplasmic reticulum] + L-carnitine [cytosol]
   Genes: ENSFCAG00000013315

84. HMR_2876, EC 2.3.1.7
   10,13,16,19-docosatetraenoyl-CoA + L-carnitine <-> 10,13,16,19-docosatetraenoylcarnitine + CoA  (endoplasmic reticulum)
   Genes: ENSFCAG00000005880

85. HMR_2878
   12,15,18,21-tetracosatetraenoylcarnitine [cytosol] + L-carnitine [endoplasmic reticulum] <-> 12,15,18,21-tetracosatetraenoylcarnitine [endoplasmic reticulum] + L-carnitine [cytosol]
   Genes: ENSFCAG00000013315

86. HMR_2879, EC 2.3.1.7
   12,15,18,21-tetracosatetraenoyl-CoA + L-carnitine <-> 12,15,18,21-tetracosatetraenoylcarnitine + CoA  (endoplasmic reticulum)
   Genes: ENSFCAG00000005880

87. HMR_2880
   L-carnitine [cytosol] + linoleic-carnitine [endoplasmic reticulum] <-> L-carnitine [endoplasmic reticulum] + linoleic-carnitine [cytosol]
   Genes: ENSFCAG00000013315

88. HMR_2882, EC 2.3.1.7
   CoA + linoleic-carnitine <-> L-carnitine + linoleoyl-CoA  (endoplasmic reticulum)
   Genes: ENSFCAG00000005880

89. HMR 2884
   gamma-linolenoylcarnitine [endoplasmic reticulum] + L-carnitine [cytosol] <-> gamma-linolenoylcarnitine [cytosol] + L-carnitine [endoplasmic reticulum]
   Genes: ENSFCAG00000013315

90. Carnitine O-Acetyltransferase, EC 2.3.1.7
   CoA + gamma-linolenoylcarnitine <-> gamma-linolenoyl-CoA + L-carnitine  (endoplasmic reticulum)
   Genes: ENSFCAG00000005880

91. HMR 2888
   eicosatrienoylcarnitine [endoplasmic reticulum] + L-carnitine [cytosol] <-> eicosatrienoylcarnitine [cytosol] + L-carnitine [endoplasmic reticulum]
   Genes: ENSFCAG00000013315

92. Carnitine O-Acetyltransferase, EC 2.3.1.7
   CoA + eicosatrienoylcarnitine <-> dihomo-gamma-linolenoyl-CoA + L-carnitine  (endoplasmic reticulum)
   Genes: ENSFCAG00000005880

93. HMR_2892
   arachidonyl-carnitine [endoplasmic reticulum] + L-carnitine [cytosol] <-> arachidonyl-carnitine [cytosol] + L-carnitine [endoplasmic reticulum]
   Genes: ENSFCAG00000013315

94. HMR_2894, EC 2.3.1.7
   arachidonyl-carnitine + CoA <-> arachidonyl-CoA + L-carnitine  (endoplasmic reticulum)
   Genes: ENSFCAG00000005880

95. HMR_2896
   L-carnitine [cytosol] + ocosatetraenoylcarnitine [endoplasmic reticulum] <-> L-carnitine [endoplasmic reticulum] + ocosatetraenoylcarnitine [cytosol]
   Genes: ENSFCAG00000013315

96. HMR_2897, EC 2.3.1.7
   (7Z,10Z,13Z,16Z)-docosatetraenoyl-CoA + L-carnitine <-> CoA + ocosatetraenoylcarnitine  (endoplasmic reticulum)
   Genes: ENSFCAG00000005880

97. HMR_2898
   (4Z,7Z,10Z,13Z,16Z)-docosapentaenoylcarnitine [cytosol] + L-carnitine [endoplasmic reticulum] <-> (4Z,7Z,10Z,13Z,16Z)-docosapentaenoylcarnitine [endoplasmic reticulum] + L-carnitine [cytosol]
   Genes: ENSFCAG00000013315

98. HMR_2899, EC 2.3.1.7
   (4Z,7Z,10Z,13Z,16Z)-docosapentaenoyl-CoA + L-carnitine <-> (4Z,7Z,10Z,13Z,16Z)-docosapentaenoylcarnitine + CoA  (endoplasmic reticulum)
   Genes: ENSFCAG00000005880

99. HMR_2900
   eicosadienoylcarnitine [endoplasmic reticulum] + L-carnitine [cytosol] <-> eicosadienoylcarnitine [cytosol] + L-carnitine [endoplasmic reticulum]
   Genes: ENSFCAG00000013315

100. HMR_2901, EC 2.3.1.7
   (11Z,14Z)-eicosadienoyl-CoA + L-carnitine <-> CoA + eicosadienoylcarnitine  (endoplasmic reticulum)
   Genes: ENSFCAG00000005880

101. HMR_2902
   (13Z,16Z)-docosadienoylcarnitine [cytosol] + L-carnitine [endoplasmic reticulum] <-> (13Z,16Z)-docosadienoylcarnitine [endoplasmic reticulum] + L-carnitine [cytosol]
   Genes: ENSFCAG00000013315

102. HMR_2903, EC 2.3.1.7
   (13Z,16Z)-docosadienoyl-CoA + L-carnitine <-> (13Z,16Z)-docosadienoylcarnitine + CoA + H+  (endoplasmic reticulum)
   Genes: ENSFCAG00000005880

103. HMR_2904
   10,13,16-docosatrienoylcarnitine [cytosol] + L-carnitine [endoplasmic reticulum] <-> 10,13,16-docosatrienoylcarnitine [endoplasmic reticulum] + L-carnitine [cytosol]
   Genes: ENSFCAG00000013315

104. HMR_2905, EC 2.3.1.7
   10,13,16-docosatrienoyl-CoA + L-carnitine <-> 10,13,16-docosatrienoylcarnitine + CoA  (endoplasmic reticulum)
   Genes: ENSFCAG00000005880

105. HMR_2906, EC 2.3.1.21
   CoA + tricosanoylcarnitine <-> L-carnitine + tricosanoyl-CoA  (cytosol)
   Genes: ENSFCAG00000006084 or ENSFCAG00000010593 or ENSFCAG00000028060

106. HMR_2907
   L-carnitine [cytosol] + tricosanoylcarnitine [endoplasmic reticulum] <-> L-carnitine [endoplasmic reticulum] + tricosanoylcarnitine [cytosol]
   Genes: ENSFCAG00000013315

107. HMR_2908, EC 2.3.1.7
   CoA + tricosanoylcarnitine <-> L-carnitine + tricosanoyl-CoA  (endoplasmic reticulum)
   Genes: ENSFCAG00000005880

108. HMR_2910
   L-carnitine [cytosol] + tetracosanoylcarnitine [endoplasmic reticulum] <-> L-carnitine [endoplasmic reticulum] + tetracosanoylcarnitine [cytosol]
   Genes: ENSFCAG00000013315

109. HMR_2911, EC 2.3.1.7
   CoA + tetracosanoylcarnitine <-> L-carnitine + tetracosanoyl-CoA  (endoplasmic reticulum)
   Genes: ENSFCAG00000005880

110. HMR_2913
   (15Z)-tetracosenoylcarnitine [cytosol] + L-carnitine [endoplasmic reticulum] <-> (15Z)-tetracosenoylcarnitine [endoplasmic reticulum] + L-carnitine [cytosol]
   Genes: ENSFCAG00000013315

111. HMR_2914, EC 2.3.1.7
   (15Z)-tetracosenoyl-CoA + L-carnitine <-> (15Z)-tetracosenoylcarnitine + CoA  (endoplasmic reticulum)
   Genes: ENSFCAG00000005880

112. HMR_2909, EC 2.3.1.21
   CoA + tetracosanoylcarnitine <-> L-carnitine + tetracosanoyl-CoA  (cytosol)
   Genes: ENSFCAG00000006084 or ENSFCAG00000010593 or ENSFCAG00000028060

113. HMR_2912, EC 2.3.1.21
   (15Z)-tetracosenoyl-CoA + L-carnitine <-> (15Z)-tetracosenoylcarnitine + CoA  (cytosol)
   Genes: ENSFCAG00000006084 or ENSFCAG00000010593 or ENSFCAG00000028060

114. HMR_2915, EC 2.3.1.21
   CoA + hexacosanoylcarnitine <-> hexacosanoyl-CoA + L-carnitine  (cytosol)
   Genes: ENSFCAG00000006084 or ENSFCAG00000010593 or ENSFCAG00000028060

115. HMR_2916
   hexacosanoylcarnitine [endoplasmic reticulum] + L-carnitine [cytosol] <-> hexacosanoylcarnitine [cytosol] + L-carnitine [endoplasmic reticulum]
   Genes: ENSFCAG00000013315

116. HMR_2917, EC 2.3.1.7
   CoA + hexacosanoylcarnitine <-> hexacosanoyl-CoA + L-carnitine  (endoplasmic reticulum)
   Genes: ENSFCAG00000005880

117. HMR_2919
   hexacosenoylcarnitine [endoplasmic reticulum] + L-carnitine [cytosol] <-> hexacosenoylcarnitine [cytosol] + L-carnitine [endoplasmic reticulum]
   Genes: ENSFCAG00000013315

118. HMR_2918, EC 2.3.1.21
   CoA + hexacosenoylcarnitine <-> hexacosenoyl-CoA + L-carnitine  (cytosol)
   Genes: ENSFCAG00000006084 or ENSFCAG00000010593 or ENSFCAG00000028060

119. HMR_2921, EC 2.3.1.21
   (9Z,12Z,15Z,18Z,21Z)-tetracosapentaenoyl-CoA + L-carnitine <-> (9Z,12Z,15Z,18Z,21Z)-tetracosapentaenoylcarnitine + CoA  (cytosol)
   Genes: ENSFCAG00000006084 or ENSFCAG00000010593 or ENSFCAG00000028060

120. HMR_2922
   (9Z,12Z,15Z,18Z,21Z)-tetracosapentaenoylcarnitine [cytosol] + L-carnitine [endoplasmic reticulum] <-> (9Z,12Z,15Z,18Z,21Z)-tetracosapentaenoylcarnitine [endoplasmic reticulum] + L-carnitine [cytosol]
   Genes: ENSFCAG00000013315

121. HMR_2923, EC 2.3.1.7
   (9Z,12Z,15Z,18Z,21Z)-tetracosapentaenoyl-CoA + L-carnitine <-> (9Z,12Z,15Z,18Z,21Z)-tetracosapentaenoylcarnitine + CoA  (endoplasmic reticulum)
   Genes: ENSFCAG00000005880

122. HMR_2924, EC 2.3.1.21
   (9Z,12Z,15Z,18Z)-tetracosatetraenoyl-CoA + L-carnitine <-> (9Z,12Z,15Z,18Z)-tetracosatetraenoylcarnitine + CoA  (cytosol)
   Genes: ENSFCAG00000006084 or ENSFCAG00000010593 or ENSFCAG00000028060

123. HMR_2925
   (9Z,12Z,15Z,18Z)-tetracosatetraenoylcarnitine [cytosol] + L-carnitine [endoplasmic reticulum] <-> (9Z,12Z,15Z,18Z)-tetracosatetraenoylcarnitine [endoplasmic reticulum] + L-carnitine [cytosol]
   Genes: ENSFCAG00000013315

124. HMR_2926, EC 2.3.1.7
   (9Z,12Z,15Z,18Z)-tetracosatetraenoyl-CoA + L-carnitine <-> (9Z,12Z,15Z,18Z)-tetracosatetraenoylcarnitine + CoA  (endoplasmic reticulum)
   Genes: ENSFCAG00000005880

125. HMR_2927, EC 2.3.1.21
   (6Z,9Z,12Z,15Z,18Z)-tetracosapentaenoyl-CoA + L-carnitine <-> (6Z,9Z,12Z,15Z,18Z)-tetracosapentaenoylcarnitine + CoA  (cytosol)
   Genes: ENSFCAG00000006084 or ENSFCAG00000010593 or ENSFCAG00000028060

126. HMR_2928
   (6Z,9Z,12Z,15Z,18Z)-tetracosapentaenoylcarnitine [cytosol] + L-carnitine [endoplasmic reticulum] <-> (6Z,9Z,12Z,15Z,18Z)-tetracosapentaenoylcarnitine [endoplasmic reticulum] + L-carnitine [cytosol]
   Genes: ENSFCAG00000013315

127. HMR_2929, EC 2.3.1.7
   (6Z,9Z,12Z,15Z,18Z)-tetracosapentaenoyl-CoA + L-carnitine <-> (6Z,9Z,12Z,15Z,18Z)-tetracosapentaenoylcarnitine + CoA  (endoplasmic reticulum)
   Genes: ENSFCAG00000005880

128. HMR_2930, EC 2.3.1.21
   (6Z,9Z,12Z,15Z,18Z,21Z)-tetracosahexaenoyl-CoA + L-carnitine <-> (6Z,9Z,12Z,15Z,18Z,21Z)-tetracosahexaenoylcarnitine + CoA  (cytosol)
   Genes: ENSFCAG00000006084 or ENSFCAG00000010593 or ENSFCAG00000028060

129. HMR_2931
   (6Z,9Z,12Z,15Z,18Z,21Z)-tetracosahexaenoylcarnitine [cytosol] + L-carnitine [endoplasmic reticulum] <-> (6Z,9Z,12Z,15Z,18Z,21Z)-tetracosahexaenoylcarnitine [endoplasmic reticulum] + L-carnitine [cytosol]
   Genes: ENSFCAG00000013315

130. HMR_2932, EC 2.3.1.7
   (6Z,9Z,12Z,15Z,18Z,21Z)-tetracosahexaenoyl-CoA + L-carnitine <-> (6Z,9Z,12Z,15Z,18Z,21Z)-tetracosahexaenoylcarnitine + CoA  (endoplasmic reticulum)
   Genes: ENSFCAG00000005880

131. HMR_2920, EC 2.3.1.7
   CoA + hexacosenoylcarnitine <-> hexacosenoyl-CoA + L-carnitine  (endoplasmic reticulum)
   Genes: ENSFCAG00000005880